Gut microbiome atlas model msp_0523: Propanoate metabolism
Organism: unclassified Alistipes (metagenomic species pangenome msp_0523)
6 reactions.
The model file names no subsystems; reactions are grouped by the subsystem or pathway that their identifiers have in BiGG, VMH, KEGG or MetaCyc, so a group may be only a fragment of its pathway.

1. Glycerone-phosphate phospho-lyase (rxn00748), EC 4.2.3.3
   Glycerone-phosphate → Phosphate + H+ + 2-Oxopropanal  (cytosol)

2. aldose reductase (methylglyoxal) (rxn01832), EC 1.1.1.-
   NADPH + H+ + 2-Oxopropanal → NADP + Acetol  (cytosol)

3. ATP:acetate phosphotransferase (rxn00985), EC 2.7.2.1, 2.7.2.15
   ADP + Propionyl phosphate → ATP + H+ + Propionate  (cytosol)

4. Acetoacetyl-CoA:acetate CoA-transferase (rxn00990), EC 2.8.3.8
   Acetate + Acetoacetyl-CoA ⇌ Acetyl-CoA + Acetoacetate  (cytosol)

5. Acetyl-CoA:formate C-acetyltransferase (rxn04794), EC 2.3.1.54
   CoA + 2-Oxobutyrate → Formate + Propionyl-CoA  (cytosol)

6. Propanoyl-CoA:(acceptor) 2,3-oxidoreductase (rxn06691), EC 1.3.99.3
   Propionyl-CoA + Electron-transferring flavoprotein ⇌ Acrylyl-CoA + Reduced electron-transferring flavoprotein  (cytosol)